Organism: Streptomyces adustus. Proteins placed by automatic annotation (unreviewed entries).

Sub-pathway: N(2)-acetyl-L-ornithine from L-glutamate
Step 1 of 4: amino-acid N-acetyltransferase (EC 2.3.1.1); glutamate N-acetyltransferase (EC 2.3.1.35). Genes: argJ (FNH09_14730, A0A5N8VEK0)
  L-glutamate + acetyl-CoA = N-acetyl-L-glutamate + CoA + H(+) [RHEA:24292]
  N(2)-acetyl-L-ornithine + L-glutamate = N-acetyl-L-glutamate + L-ornithine [RHEA:15349]
Step 2 of 4: acetylglutamate kinase (EC 2.7.2.8). Genes: argB (FNH09_14725, A0A5N8VB85)
  N-acetyl-L-glutamate + ATP = N-acetyl-L-glutamyl 5-phosphate + ADP [RHEA:14629]
Step 3 of 4: N-acetyl-gamma-glutamyl-phosphate reductase (EC 1.2.1.38). Genes: argC (FNH09_14735, A0A5N8VBT4), argC (FNH09_26140, A0A5N8VH92)
  N-acetyl-L-glutamate 5-semialdehyde + phosphate + NADP(+) = N-acetyl-L-glutamyl 5-phosphate + NADPH + H(+) [RHEA:21588]
Step 4 of 4: acetylornithine transaminase (EC 2.6.1.11). Genes: argD (FNH09_14720, A0A5N8VC91)
  N(2)-acetyl-L-ornithine + 2-oxoglutarate = N-acetyl-L-glutamate 5-semialdehyde + L-glutamate [RHEA:18049]

Sub-pathway: carbamoyl phosphate from bicarbonate
Step 1 of 1: carbamoyl-phosphate synthase (glutamine-hydrolyzing) (EC 6.3.5.5). Genes: carA (FNH09_34655, A0A5N8VLP7)
  hydrogencarbonate + L-glutamine + 2 ATP + H2O = carbamoyl phosphate + L-glutamate + 2 ADP + phosphate + 2 H(+) [RHEA:18633]
  L-glutamine + H2O = L-glutamate + NH4(+) [RHEA:15889]
Step 1 of 1: carbamoyl-phosphate synthase (glutamine-hydrolyzing) (EC 6.3.5.5); carbamoyl-phosphate synthase (ammonia) (EC 6.3.4.16). Genes: carB (FNH09_34660, A0A5N8VLP5)
  hydrogencarbonate + L-glutamine + 2 ATP + H2O = carbamoyl phosphate + L-glutamate + 2 ADP + phosphate + 2 H(+) [RHEA:18633]
  hydrogencarbonate + NH4(+) + 2 ATP = carbamoyl phosphate + 2 ADP + phosphate + 2 H(+) [RHEA:18029]

Sub-pathway: L-arginine from L-ornithine and carbamoyl phosphate
Step 2 of 3: argininosuccinate synthase (EC 6.3.4.5). Genes: argG (FNH09_29390, A0A5N8VJ38)
  L-citrulline + L-aspartate + ATP = 2-(N(omega)-L-arginino)succinate + AMP + diphosphate + H(+) [RHEA:10932]
Step 3 of 3: argininosuccinate lyase (EC 4.3.2.1). Genes: argH (FNH09_14645, A0A5N8VB30)
  2-(N(omega)-L-arginino)succinate = fumarate + L-arginine [RHEA:24020]

Not placed at a step:
Other members. Genes: argR (FNH09_14715, A0A5N8VEQ3)

Pathway: L-arginine biosynthesis (amino-acid biosynthesis) in Streptomyces adustus.
